Paraburkholderia_fungorum_MAG_05_testmultiplegenomes (TheMEMOLab/SalmonMicrobialGenomeAtlas_SMGA): Nucleotide sugar metabolism
Organism: Paraburkholderia fungorum
3 reactions and 6 genes.

1. Glucose-1-Phosphate Thymidylyltransferase (G1PTT), EC 2.7.7.24
   dTTP + D-Glucose 1-phosphate + H+ => dTDP-glucose(2-) + Diphosphate  (cytosol)
   Genes: Paraburkholderia_fungorum_MAG_05__testmultiplegenomes.RAST.CDS.1842 or Paraburkholderia_fungorum_MAG_05__testmultiplegenomes.RAST.CDS.1072

2. DTDPglucose 4, 6-Dehydratase (TDPGDH), EC 4.2.1.46
   dTDP-glucose(2-) => dTDP-4-dehydro-6-deoxy-alpha-D-glucose(2-) + H2O  (cytosol)
   Genes: (Paraburkholderia_fungorum_MAG_05__testmultiplegenomes.RAST.CDS.3115 or Paraburkholderia_fungorum_MAG_05__testmultiplegenomes.RAST.CDS.2936) or Paraburkholderia_fungorum_MAG_05__testmultiplegenomes.RAST.CDS.1999

3. UDP-4-amino-4-deoxy-L-arabinose--oxoglutarate aminotransferase (OGLUAT)
   L-glutamate + UDP-4-ketopentose <=> 2-Oxoglutarate + UDP-4-amino-4-deoxy-L-arabinose  (cytosol)
   Genes: Paraburkholderia_fungorum_MAG_05__testmultiplegenomes.RAST.CDS.466

Genes: Paraburkholderia_fungorum_MAG_05__testmultiplegenomes.RAST.CDS.1842, Paraburkholderia_fungorum_MAG_05__testmultiplegenomes.RAST.CDS.1072, Paraburkholderia_fungorum_MAG_05__testmultiplegenomes.RAST.CDS.466, Paraburkholderia_fungorum_MAG_05__testmultiplegenomes.RAST.CDS.3115, Paraburkholderia_fungorum_MAG_05__testmultiplegenomes.RAST.CDS.2936, Paraburkholderia_fungorum_MAG_05__testmultiplegenomes.RAST.CDS.1999